UMP biosynthesis via de novo pathway in Haloplanus salinarum

Class: Pyrimidine metabolism. Proteins placed by automatic annotation (unreviewed entries).

Sub-pathway: (S)-dihydroorotate from bicarbonate
Step 1 of 3: carbamoyl-phosphate synthase (glutamine-hydrolyzing) (EC 6.3.5.5); glutaminase (EC 3.5.1.2). Genes: carA (EI982_15145, A0A6B9FG98)
  hydrogencarbonate + L-glutamine + 2 ATP + H2O = carbamoyl phosphate + L-glutamate + 2 ADP + phosphate + 2 H(+) [RHEA:18633]
  L-glutamine + H2O = L-glutamate + NH4(+) [RHEA:15889]
Step 1 of 3: carbamoyl-phosphate synthase (glutamine-hydrolyzing) (EC 6.3.5.5); carbamoyl-phosphate synthase (ammonia) (EC 6.3.4.16). Genes: carB (EI982_15975, A0A6B9FBD7)
  hydrogencarbonate + L-glutamine + 2 ATP + H2O = carbamoyl phosphate + L-glutamate + 2 ADP + phosphate + 2 H(+) [RHEA:18633]
  hydrogencarbonate + NH4(+) + 2 ATP = carbamoyl phosphate + 2 ADP + phosphate + 2 H(+) [RHEA:18029]
Step 2 of 3: aspartate carbamoyltransferase (EC 2.1.3.2). Genes: pyrB (EI982_04040, A0A6B9FDE9)
  carbamoyl phosphate + L-aspartate = N-carbamoyl-L-aspartate + phosphate + H(+) [RHEA:20013]
Step 3 of 3: dihydroorotase (EC 3.5.2.3). Genes: pyrC (EI982_10990, A0A6B9FAF0)
  (S)-dihydroorotate + H2O = N-carbamoyl-L-aspartate + H(+) [RHEA:24296]

Sub-pathway: orotate from (S)-dihydroorotate (quinone route)
Step 1 of 1: dihydroorotate dehydrogenase (quinone) (EC 1.3.5.2). Genes: pyrD (EI982_11885, A0A6B9F4P0)
  (S)-dihydroorotate + a quinone = orotate + a quinol [RHEA:30187]

Sub-pathway: UMP from orotate
Step 1 of 2: orotate phosphoribosyltransferase (EC 2.4.2.10). Genes: pyrE (EI982_11230, A0A6B9F4R6)
  orotidine 5'-phosphate + diphosphate = orotate + 5-phospho-alpha-D-ribose 1-diphosphate [RHEA:10380]
Step 2 of 2: orotidine-5'-phosphate decarboxylase (EC 4.1.1.23). Genes: pyrF (EI982_14285, A0A6B9F5U0)
  orotidine 5'-phosphate + H(+) = UMP + CO2 [RHEA:11596]
